One subsystem of AGORA2 Prevotella bryantii B14, a genome-scale metabolic model of Prevotella bryantii B14, version 2.01: 7 reactions and 2 genes.
Reactions are grouped by the subsystem they have in other AGORA2 strains.

1. arabinotriose arabinosidase, periplasmatic
   Arabinotriose + 2 H2O → 3 L-arabinose  (periplasm)

2. Inulin degradation by beta-2->1-fructanase
   29 H2O + Chicory inulin → 29 D-Fructose + D-glucose  (cytoplasm)

3. a-galactosidase (stachyose), EC 3.2.1.22
   H2O + Stachyose ⇌ D-Galactose + Raffinose  (cytoplasm)
   Genes: g.3220.peg.1989
   MetaNetX MNXR35877

4. Raffinose galactohydrolase, EC 3.2.1.22
   H2O + Raffinose → D-Galactose + Sucrose  (cytoplasm)
   Genes: g.3220.peg.1989
   MetaNetX MNXR32322

5. sucrose hydrolyzing enzyme, EC 3.2.1.26
   H2O + Sucrose → D-Fructose + D-glucose  (cytoplasm)
   MetaNetX MNXR93687

6. raffinose hydrolyzing enzyme, EC 3.2.1.26
   H2O + Raffinose → D-Fructose + Melibiose  (cytoplasm)
   Genes: g.3220.peg.2264
   MetaNetX MNXR84097

7. a-galactosidase (melibiose), EC 3.2.1.22
   H2O + Melibiose → D-Galactose + D-glucose  (cytoplasm)
   Genes: g.3220.peg.1989
   MetaNetX MNXR93706

Genes: g.3220.peg.1989, g.3220.peg.2264

Subsystem: Plant polysaccharide degradation